Sulfoquinovose metabolism - Ruegeria pomeroyi
KEGG pathway sil00566
Organism: Ruegeria pomeroyi (Prokaryotes > Bacteria > Alphaproteobacteria > Ruegeria)
Derived from the reference map by orthology, which does not show that the pathway is active here.

## Reactions
Links (2S)-2,3-Dihydroxypropane-1-sulfonate and 2-Oxo-3-hydroxypropane-1-sulfonate. (2S)-2,3-Dihydroxypropane-1-sulfonate + NADP+ <=> 2-Oxo-3-hydroxypropane-1-sulfonate + NADPH + H+ (R13574, EC 1.1.1.-). Catalysed by (S)-2,3-Dihydroxypropane-1-sulfonate 2-dehydrogenase: hpsO (SPO0595).
Links 2-Oxo-3-hydroxypropane-1-sulfonate and (R)-2,3-Dihydroxypropane-1-sulfonate. 2-Oxo-3-hydroxypropane-1-sulfonate + NADH + H+ <=> (R)-2,3-Dihydroxypropane-1-sulfonate + NAD+ (R13575, EC 1.1.1.-). Catalysed by (R)-2,3-Dihydroxypropane-1-sulfonate 2-dehydrogenase: hpsP (SPO0596).
Links (R)-2,3-Dihydroxypropane-1-sulfonate and (2R)-3-Sulfolactate. (R)-2,3-Dihydroxypropane-1-sulfonate + 2 NAD+ + H2O <=> (2R)-3-Sulfolactate + 2 NADH + 2 H+ (R09545, EC 1.1.1.308). Catalysed by sulfopropanediol 3-dehydrogenase: hpsN (SPO0594), SPO0981.
(2R)-3-Sulfolactate <=> 3-Sulfopyruvate. (2R)-3-Sulfolactate + NAD+ <=> 3-Sulfopyruvate + NADH + H+ (R07136, EC 1.1.1.37). Catalysed by malate dehydrogenase: mdh (SPO0349).
Links (2R)-3-Sulfolactate and 3-Sulfopyruvate. (2R)-3-Sulfolactate + NADP+ <=> 3-Sulfopyruvate + NADPH + H+ (R07137, EC 1.1.1.338). Catalysed by (2R)-3-sulfolactate dehydrogenase (NADP+): comC (SPO3187).

## Other genes on the map
SPO1806: flavin reductase domain protein [K28637; EC 1.5.1.42]
